A KEGG organism pathway
Organism: Actinomyces sp. Chiba101 (Prokaryotes > Bacteria > Actinomycetota > Actinomyces)
Projected from a reference pathway through KEGG orthologs, so not all of it need apply to this organism.

[Genes]
- CHIBA101_0701: undecaprenyl-phosphate alpha-N-acetylglucosaminyltransferase [K02851; EC 2.7.8.33, 2.7.8.35]
- CHIBA101_1691: glycosyl transferase family protein [K02851; EC 2.7.8.33, 2.7.8.35]
- CHIBA101_1801: serine O-acetyltransferase [K00640; EC 2.3.1.30]

This pathway is Exopolysaccharide biosynthesis - Actinomyces sp. Chiba101.
KEGG pathway actc00543
Class: Metabolism > Glycan biosynthesis and metabolism
